Novobiocin biosynthesis - Caloramator sp. E03
KEGG pathway cale00401
Organism: Caloramator sp. E03 (Prokaryotes > Bacteria > Clostridia > Caloramator)
Projected from a reference pathway through KEGG orthologs, so not all of it need apply to this organism.
Class: Metabolism > Biosynthesis of other secondary metabolites

## Reactions
- L-Tyrosine <=> 3-(4-Hydroxyphenyl)pyruvate. L-Tyrosine + 2-Oxoglutarate <=> 3-(4-Hydroxyphenyl)pyruvate + L-Glutamate (R00734, EC 2.6.1.1, 2.6.1.9). Catalysed by aspartate aminotransferase: FDN13_00545, FDN13_00630; histidinol-phosphate aminotransferase: FDN13_12580, hisC (FDN13_13110).
- Prephenate => 3-(4-Hydroxyphenyl)pyruvate. Prephenate + NAD+ <=> 3-(4-Hydroxyphenyl)pyruvate + CO2 + NADH + H+ (R01728, EC 1.3.1.12). Catalysed by prephenate dehydrogenase: FDN13_13890.
